Glutathione biosynthesis in Vulpes vulpes

Class: Sulfur metabolism. Proteins placed by automatic annotation (unreviewed entries).

Sub-pathway: glutathione from L-cysteine and L-glutamate
Step 1 of 2: glutamate--cysteine ligase (EC 6.3.2.2). Genes: GCLC (A0A3Q7SWR0)
  L-cysteine + L-glutamate + ATP = gamma-L-glutamyl-L-cysteine + ADP + phosphate + H(+) [RHEA:13285]
Step 2 of 2: glutathione synthase (EC 6.3.2.3). Genes: GSS (A0A3Q7SRS7)
  gamma-L-glutamyl-L-cysteine + glycine + ATP = glutathione + ADP + phosphate + H(+) [RHEA:13557]

Not placed at a step:
Other members. Genes: GCLM (A0A3Q7RZ24)
